# Chromatin organisation > DNA methylation > cytosine methylation reader activities > methylation reader (MBD1-4/12)

Organism: Miscanthus sinensis
Source: MapMan bin assignment (PLAZA 5.0)

Genes assigned to this bin (10):
Misin16G135500 Misin07G238500 Misin13G176700 Misin19G235700 Misin03G213700 Misin09G054800 Misin19G236000 Misin17G135800 Misin04G232200 Misin17G136100

Identifier: 12.5.4.1
Parent bin: Chromatin organisation > DNA methylation > cytosine methylation reader activities
